Amino acids and related molecules in Bacillus aquimaris TF 12 TF12
Subsystem of EMBL GEMs Bacillus aquimaris TF 12 TF12, a genome-scale metabolic model of Bacillus aquimaris TF 12 TF12. It holds 22 reactions and 20 genes.
The model file names no subsystems; reactions are grouped by the subsystem or pathway that their identifiers have in BiGG, VMH, KEGG or MetaCyc, so a group may be only a fragment of its pathway.

1. Tetrahydrodipicolinate acetyltransferase (APATi), EC 2.3.1.-, 2.3.1.89
   Acetyl-CoA + H2O + 2,3,4,5-Tetrahydrodipicolinate → CoA + N Acetyl L 2 amino 6 oxopimelate  (cytosol)
   Genes: WP_064092378.1

2. Acetyl L L diaminopimelate aminotransferase (APTA1i)
   L-Glutamate + N Acetyl L 2 amino 6 oxopimelate → 2-Oxoglutarate + N6 Acetyl LL 2 6 diaminopimelate  (cytosol)
   Genes: WP_064092356.1

3. N6 acetyl LL 2 6 diaminoheptanedioate amidohydrolase (ADPDA)
   H2O + N6 Acetyl LL 2 6 diaminopimelate ⇌ LL-2,6-Diaminoheptanedioate + Acetate  (cytosol)
   Genes: WP_064092379.1

4. Ornithine transaminase (ORNTA_1), EC 2.6.1.13
   2-Oxoglutarate + L Ornithine → L-Glutamate + L-Glutamate 5-semialdehyde  (cytosol)
   Genes: WP_064092804.1

5. Histidinol phosphate transaminase (HSTPTr), EC 2.6.1.9
   L-Glutamate + 3-(Imidazol-4-yl)-2-oxopropyl phosphate → 2-Oxoglutarate + H+ + L-Histidinol phosphate  (cytosol)
   Genes: WP_064091031.1 or WP_064093024.1

6. Arginase (ARGN_1), EC 3.5.3.1
   L-Arginine + H2O → Urea + L Ornithine  (cytosol)
   Genes: WP_064091706.1

7. Dihydroxy acid dehydratase  2 3 dihydroxy 3 methylpentanoate (DHAD3)
   (R)-2,3-Dihydroxy-3-methylpentanoate → H2O + R 2 Oxo 3 methylpentanoate  (cytosol)
   Genes: WP_064094312.1

8. Isoleucine dehydrogenase (ILEDHr), EC 1.4.1.20, 1.4.1.9
   H2O + L-Isoleucine + NAD+ ⇌ H+ + NADH + Ammonium + R 2 Oxo 3 methylpentanoate  (cytosol)
   Genes: WP_064091598.1

9. 3 hydroxyisobutyrate dehydrogenase (HIBD)
   NAD+ + 3-Hydroxy-2-methylpropanoate → H+ + NADH + 2R 2 Methyl 3 oxopropanoate  (cytosol)

10. Imidazole glycerol 3 phosphate synthase (IG3PS_1), EC 2.4.2.-, 4.1.3.-, 4.3.2.
   L-Glutamine + 5-[(5-phospho-1-deoxyribulos-1-ylamino)methylideneamino]-1-(5-phosphoribosyl)imidazole-4-carboxamide → 5-Amino-1-(5-Phospho-D-ribosyl)imidazole-4-carboxamide + D-erythro-1-(Imidazol-4-yl)glycerol 3-phosphate + L-Glutamate + 2 H+  (cytosol)
   Genes: WP_064093022.1

11. Imidazoleglycerol phosphate dehydratase (IGPDH_1), EC 4.2.1.19
   D-erythro-1-(Imidazol-4-yl)glycerol 3-phosphate + H+ → H2O + 3-(Imidazol-4-yl)-2-oxopropyl phosphate  (cytosol)
   Genes: WP_064093025.1

12. Imidazolonepropionase (IZPN_1), EC 3.5.2, 3.5.2.7
   H2O + 4-Imidazolone-5-propanoate → N-Formimidoyl-L-glutamate  (cytosol)
   Genes: WP_064091898.1

13. Formimidoylglutamase (FGLU_1), EC 3.5.3.8
   H2O + N-Formimidoyl-L-glutamate → L-Glutamate + Formamide  (cytosol)
   Genes: WP_064091897.1

14. Methylmalonate semialdehyde dehydrogenase  acylating (MMSDHir)
   CoA + NAD+ + S Methylmalonate semialdehyde → CO2 + NADH + Propanoyl-CoA  (cytosol)
   Genes: WP_064093621.1

15. Phosphoribosyl AMP cyclohydrolase (PRAMPC_1), EC 3.5.4.19
   H+ + H2O + 1-(5-Phosphoribosyl)-AMP → 1-(5-Phosphoribosyl)-5-[(5-phosphoribosylamino)methylideneamino]imidazole-4-carboxamide  (cytosol)
   Genes: WP_064093021.1

16. O succinylhomoserine lyase  methanethiol (SHSL3), EC 4.2.99.9
   O-Succinyl-L-homoserine + Methanethiol → H+ + L-Methionine + Succinate  (cytosol)
   Genes: WP_064093561.1

17. L methionine R oxide  H2O2 (METSR_R2)
   Hydrogen peroxide + L-Methionine → H2O + L methionine R oxide  (cytosol)
   Genes: WP_064091349.1

18. L methionine R oxide reductase  trdrd (METSR_R1)
   Reduced thioredoxin + L methionine R oxide → H2O + L-Methionine + Oxidized thioredoxin  (cytosol)
   Genes: WP_064091349.1

19. L methionine S oxide reductase  H2O2 (METSR_S2)
   Hydrogen peroxide + L-Methionine → H2O + L Methionine S oxide  (cytosol)
   Genes: WP_064091350.1

20. L methionine S oxide reductase  trdrd (METSR_S1), EC 1.8.4.13, 1.8.4.14
   Reduced thioredoxin + L Methionine S oxide → H2O + L-Methionine + Oxidized thioredoxin  (cytosol)
   Genes: WP_064091350.1

21. Tryptophanase  L cysteine (TRPAS1), EC 4.4.1.1, 4.4.1.28, 4.4.1.8
   L-Cysteine + H2O → H+ + Hydrogen sulfide + Ammonium + Pyruvate  (cytosol)
   Genes: WP_064092438.1

22. 2 keto 4 methylthiobutyrate transamination (UNK5)
   L-Aspartate + 2-keto-4-methylthiobutyrate → L-Methionine + Oxaloacetate  (cytosol)
   Genes: WP_064092336.1

Genes: WP_064092379.1, WP_064092378.1, WP_064092356.1, WP_064091706.1, WP_064094312.1, WP_064091897.1, WP_064091031.1, WP_064093024.1, WP_064093022.1, WP_064093025.1, WP_064091598.1, WP_064091898.1, WP_064091349.1, WP_064091350.1, WP_064093621.1, WP_064092804.1, WP_064093021.1, WP_064093561.1, WP_064092438.1, WP_064092336.1